Organism: Mangrovivirga cuniculi R1DC9, genome GCF_005166025.1 (Bacteroidota); 6 of 7 orthologous groups of one pathway present.

- NqrA, Na+-transporting NADH:ubiquinone oxidoreductase, subunit NqrA (COG1726; EC 7.2.1.1): DCC35_RS08255 (WP_137090333.1, 456 aa)
- NqrB, Na+-transporting NADH:ubiquinone oxidoreductase, subunit NqrB (COG1805; EC 7.2.1.1): DCC35_RS08260 (WP_137090334.1, 454 aa)
- NqrC, Na+-transporting NADH:ubiquinone oxidoreductase, subunit NqrC (COG2869; EC 7.2.1.1): DCC35_RS08265 (WP_137090335.1, 285 aa)
- NqrD, Na+-transporting NADH:ubiquinone oxidoreductase, subunit NqrD (COG1347; EC 7.2.1.1): DCC35_RS08270 (WP_137090336.1, 225 aa)
- NqrE, Na+-transporting NADH:ubiquinone oxidoreductase, subunit NqrE (COG2209; EC 7.2.1.1): DCC35_RS08275 (WP_137090337.1, 203 aa)
- NqrF, Na+-transporting NADH:ubiquinone oxidoreductase, subunit NqrF (COG2871; EC 7.2.1.1): DCC35_RS00050 (WP_137088853.1, 435 aa)
Not found in this genome: NqrM (COG2991)

Pathway or system: Na+-translocating NADH dehydrogenase.
